# Protein biosynthesis > aminoacyl-tRNA synthetase activities > methionine-tRNA ligase

Organism: Chlamydomonas reinhardtii
Source: MapMan bin assignment (PLAZA 5.0)

Genes assigned to this bin (4):
CHLRE_01g046652v5 CHLRE_02g087950v5 CHLRE_03g145967v5 CHLRE_12g487100v5

Identifier: 17.2.14
Parent bin: Protein biosynthesis > aminoacyl-tRNA synthetase activities
